Pathway: C5-Branched dibasic acid metabolism - Fretibacter rubidus
KEGG pathway frb00660
Organism: Fretibacter rubidus (Prokaryotes > Bacteria > Alphaproteobacteria > Fretibacter)
Genes are placed on KEGG's reference pathway by orthology. The organism may not use every step.
Only part of this genome's gene assignments is listed here.
Class: Metabolism > Carbohydrate metabolism

## Reactions
* (R)-2-Methylmalate <=> 2-Methylmaleate. (R)-2-Methylmalate <=> 2-Methylmaleate + H2O (R03896, EC 4.2.1.35). Catalysed by 3-isopropylmalate/(R)-2-methylmalate dehydratase small subunit: leuD (AB6B37_06785), leuD (AB6B37_09765).
* 2-Methylmaleate <=> D-erythro-3-Methylmalate. 2-Methylmaleate + H2O <=> D-erythro-3-Methylmalate (R03898, EC 4.2.1.35). Catalysed by 3-isopropylmalate/(R)-2-methylmalate dehydratase small subunit: leuD.
* D-erythro-3-Methylmalate <=> 2-Oxobutanoate. 2-Oxobutanoate + CO2 + NADH + H+ <=> D-erythro-3-Methylmalate + NAD+ (R00994, EC 1.1.1.85). Catalysed by 3-isopropylmalate dehydrogenase: leuB (AB6B37_09760).
* Pyruvate => (S)-2-Acetolactate. (S)-2-Acetolactate + CO2 <=> 2 Pyruvate (R00226, EC 2.2.1.6). Catalysed by acetolactate synthase I/II/III large subunit: ilvG (AB6B37_09790).
* Itaconate <=> Itaconyl-CoA. ATP + Itaconate + CoA <=> ADP + Orthophosphate + Itaconyl-CoA (R02404, EC 6.2.1.5). Catalysed by succinyl-CoA synthetase alpha subunit: sucD (AB6B37_00160); succinyl-CoA synthetase beta subunit: sucC (AB6B37_00155).
